Organism: Sulfurimonas sediminis. Proteins placed by automatic annotation (unreviewed entries).

Sub-pathway: 1-deoxy-D-xylulose 5-phosphate from D-glyceraldehyde 3-phosphate and pyruvate
Step 1 of 1: 1-deoxy-D-xylulose-5-phosphate synthase (EC 2.2.1.7). Genes: dxs (FJR45_09360, A0A7M1B4V0)
  D-glyceraldehyde 3-phosphate + pyruvate + H(+) = 1-deoxy-D-xylulose 5-phosphate + CO2 [RHEA:12605]

Pathway: 1-deoxy-D-xylulose 5-phosphate biosynthesis (metabolic intermediate biosynthesis) in Sulfurimonas sediminis.
